GMP biosynthesis in Methanimicrococcus blatticola

Class: Purine metabolism. Proteins placed by automatic annotation (unreviewed entries).

Sub-pathway: GMP from XMP (L-Gln route)
Step 1 of 1: GMP synthase (glutamine-hydrolyzing) (EC 6.3.5.2). Genes: C7391_1045 (A0A484F4M2)
  XMP + L-glutamine + ATP + H2O = GMP + L-glutamate + AMP + diphosphate + 2 H(+) [RHEA:11680]
